Phospholipid metabolism in Thioclava indica

Class: Lipid metabolism. Proteins placed by automatic annotation (unreviewed entries).

Member: acyl phosphate:glycerol-3-phosphate acyltransferase (EC 2.3.1.275). Genes: plsY (DT23_14010, A0A074JXC0)
  an acyl phosphate + sn-glycerol 3-phosphate = a 1-acyl-sn-glycero-3-phosphate + phosphate [RHEA:34075]
Member: phosphate acyltransferase (EC 2.3.1.274). Genes: plsX (DT23_16360, A0A074KA95)
  a fatty acyl-[ACP] + phosphate = an acyl phosphate + holo-[ACP] [RHEA:42292]
